Carnitine biosynthesis in Decorospora gaudefroyi

Class: Amine and polyamine biosynthesis. Proteins placed by automatic annotation (unreviewed entries).

Member: trimethyllysine dioxygenase (EC 1.14.11.8). Genes: BDW02DRAFT_566593 (A0A6A5KLM1)
  N(6),N(6),N(6)-trimethyl-L-lysine + 2-oxoglutarate + O2 = (3S)-3-hydroxy-N(6),N(6),N(6)-trimethyl-L-lysine + succinate + CO2 [RHEA:14181]
